A KEGG organism pathway
Organism: Paraburkholderia bryophila (Prokaryotes > Bacteria > Betaproteobacteria > Paraburkholderia)
Projected from a reference pathway through KEGG orthologs, so not all of it need apply to this organism.

Reactions:
* Nitrite => Ammonia. Ammonia + 3 NAD+ + 2 H2O <=> Nitrite + 3 NADH + 3 H+ (R00787, EC 1.7.1.15). Catalysed by nitrite reductase (NADH) large subunit: nirB (NDK50_09355); nitrite reductase (NADH) small subunit: nirD (NDK50_09360).
* Ammonia => L-Glutamine. ATP + L-Glutamate + Ammonia <=> ADP + Orthophosphate + L-Glutamine (R00253, EC 6.3.1.2). Catalysed by glutamine synthetase: glnT (NDK50_04095), NDK50_09440, glnA (NDK50_13485), NDK50_26755.
* L-Glutamate <=> Ammonia. L-Glutamate + NAD+ + H2O <=> 2-Oxoglutarate + Ammonia + NADH + H+ (R00243, EC 1.4.1.2, 1.4.1.3). Catalysed by glutamate dehydrogenase (NAD(P)+): NDK50_17950; glutamate dehydrogenase: NDK50_25100.
* L-Glutamate <=> Ammonia. L-Glutamate + NADP+ + H2O <=> 2-Oxoglutarate + Ammonia + NADPH + H+ (R00248, EC 1.4.1.13, 1.4.1.3). Catalysed by glutamate dehydrogenase (NAD(P)+): NDK50_17950; glutamate synthase (NADPH) large chain: NDK50_19210; glutamate synthase (NADPH) small chain: NDK50_19205.
* L-Glutamine => L-Glutamate. 2 L-Glutamate + NADP+ <=> L-Glutamine + 2-Oxoglutarate + NADPH + H+ (R00114, EC 1.4.1.13). Catalysed by glutamate synthase (NADPH) large chain: NDK50_19210; glutamate synthase (NADPH) small chain: NDK50_19205.
* CO2 => HCO3-. HCO3- + H+ <=> CO2 + H2O (R10092, EC 4.2.1.1). Catalysed by carbonic anhydrase: can (NDK50_01210), NDK50_05285, NDK50_06975, NDK50_28385, NDK50_28395; carbonic anhydrase: NDK50_13215.
* HCO3- + Cyanate => Carbamate. Cyanate + H+ + HCO3- <=> CO2 + Carbamate (R03546, EC 4.2.1.104). Catalysed by cyanate lyase: cynS (NDK50_06970).
* 2-Nitropropane => Nitrite. Ethylnitronate + Oxygen + Reduced FMN <=> Acetaldehyde + Nitrite + FMN + H2O (R00025, EC 1.13.12.16). Catalysed by nitronate monooxygenase: NDK50_00785, NDK50_01090, NDK50_11545, NDK50_32440.
* Nitrile => Ammonia. Nitrile + 2 H2O <=> Carboxylate + Ammonia (R00540, EC 3.5.5.1). Catalysed by nitrilase: NDK50_21880.

Other genes on the map:
* NDK50_09370: MFS transporter [K02575]

Name of this pathway: Nitrogen metabolism - Paraburkholderia bryophila
KEGG pathway pbry00910
Class: Metabolism > Energy metabolism

The biological process of the nitrogen cycle is a complex interplay among different microorganisms catalyzing different reactions, where nitrogen is found in various oxidation states ranging from +5 in nitrate to -3 in ammonia. The core nitrogen cycle involves four reduction pathways and two oxidation pathways. Nitrogen fixation is the process of reducing atmospheric molecular nitrogen to ammonia, a biologically useful reduced form incorporated into amino acids and other vital compounds. The ability of fixing atmospheric nitrogen by the nitrogenase enzyme complex is present in restricted prokaryotes (diazotrophs). The other reduction pathways are assimilatory nitrate reduction and dissimilatory nitrate reduction both for conversion to ammonia, and denitrification. Denitrification is a respiration in which nitrate or nitrite is reduced as a terminal electron acceptor under low oxygen or anoxic conditions, producing gaseous nitrogen compounds (N2, NO and N2O) to the atmosphere. The two oxidation pathways are nitrification and anaerobic ammonium oxidation (anammox). Nitrification is the oxidation of ammonia (NH3) with oxygen into nitrite followed by the oxidation of nitrite into nitrate. The first step is performed by ammonia-oxidizing microorganisms (e.g., Nitrosomonas and Nitrosococcus) and the second step by nitrite-oxidizing microorganisms (e.g., Nitrobacter). Anammox is a biochemical process of oxidizing ammonium (NH4+) into dinitrogen gas (N2) using nitrite as an electron acceptor. It occurs in the anammoxosome, a membrane bound compartment inside the cytoplasm, of anammox bacteria (e.g., Planctomycetes).
